A KEGG organism pathway
Organism: Ectopseudomonas toyotomiensis (Prokaryotes > Bacteria > other Gammaproteobacteria > Ectopseudomonas)
The steps and any description are KEGG's general ones. This genome's genes are matched to them by orthology.

[Reaction sequence 1]
1. Acetyl-[acyl-carrier protein] + Malonyl-[acyl-carrier protein] => Acetoacetyl-[acp]. Acetyl-[acyl-carrier protein] + Malonyl-[acyl-carrier protein] <=> Acetoacetyl-[acp] + CO2 + Acyl-carrier protein (R04355, EC 2.3.1.179, 2.3.1.41). Catalysed by 3-oxoacyl-[acyl-carrier-protein] synthase I: JWV26_13465, JWV26_13525, fabB (JWV26_21270); 3-oxoacyl-[acyl-carrier-protein] synthase II: JWV26_13510, fabF (JWV26_18810).
2. Acetoacetyl-[acp] <=> (3R)-3-Hydroxybutanoyl-[acyl-carrier protein]. (3R)-3-Hydroxybutanoyl-[acyl-carrier protein] + NADP+ <=> Acetoacetyl-[acp] + NADPH + H+ (R04533, EC 1.1.1.100). Catalysed by 3-oxoacyl-[acyl-carrier protein] reductase: JWV26_05450, JWV26_10045, fabG (JWV26_13515), JWV26_14630, JWV26_17905, fabG (JWV26_18800), fabG (JWV26_22175), JWV26_23815, JWV26_23840.
3. (3R)-3-Hydroxybutanoyl-[acyl-carrier protein] <=> But-2-enoyl-[acyl-carrier protein]. (3R)-3-Hydroxybutanoyl-[acyl-carrier protein] <=> But-2-enoyl-[acyl-carrier protein] + H2O (R04428, EC 4.2.1.59). Catalysed by 3-hydroxyacyl-[acyl-carrier protein] dehydratase / trans-2-decenoyl-[acyl-carrier protein] isomerase: fabA (JWV26_21275); 3-hydroxyacyl-[acyl-carrier-protein] dehydratase: fabZ (JWV26_02155).
4. But-2-enoyl-[acyl-carrier protein] <=> Butyryl-[acp]. Butyryl-[acp] + NAD+ <=> But-2-enoyl-[acyl-carrier protein] + NADH + H+ (R04429, EC 1.3.1.9). Catalysed by enoyl-[acyl-carrier protein] reductase I: JWV26_23295. Alternatively: Butyryl-[acp] + NADP+ <=> But-2-enoyl-[acyl-carrier protein] + NADPH + H+ (R04430, EC 1.3.1.10). Catalysed by enoyl-[acyl-carrier protein] reductase I: JWV26_23295.
5. Butyryl-[acp] + Malonyl-[acyl-carrier protein] => 3-Oxohexanoyl-[acp]. Butyryl-[acp] + Malonyl-[acyl-carrier protein] <=> 3-Oxohexanoyl-[acp] + CO2 + Acyl-carrier protein (R04952, EC 2.3.1.179, 2.3.1.41). Catalysed by 3-oxoacyl-[acyl-carrier-protein] synthase I: JWV26_13465, JWV26_13525, fabB; 3-oxoacyl-[acyl-carrier-protein] synthase II: JWV26_13510, fabF.
6. 3-Oxohexanoyl-[acp] <=> (3R)-3-Hydroxyhexanoyl-[acyl-carrier protein]. (3R)-3-Hydroxyhexanoyl-[acyl-carrier protein] + NADP+ <=> 3-Oxohexanoyl-[acp] + NADPH + H+ (R04953, EC 1.1.1.100). Catalysed by 3-oxoacyl-[acyl-carrier protein] reductase: JWV26_05450, JWV26_10045, fabG, JWV26_14630, JWV26_17905, JWV26_23815, JWV26_23840.
7. (3R)-3-Hydroxyhexanoyl-[acyl-carrier protein] <=> trans-Hex-2-enoyl-[acp]. (3R)-3-Hydroxyhexanoyl-[acyl-carrier protein] <=> trans-Hex-2-enoyl-[acp] + H2O (R04954, EC 4.2.1.59). Catalysed by 3-hydroxyacyl-[acyl-carrier protein] dehydratase / trans-2-decenoyl-[acyl-carrier protein] isomerase: fabA; 3-hydroxyacyl-[acyl-carrier-protein] dehydratase: fabZ.
8. trans-Hex-2-enoyl-[acp] <=> Hexanoyl-[acp]. Hexanoyl-[acp] + NAD+ <=> trans-Hex-2-enoyl-[acp] + NADH + H+ (R04955, EC 1.3.1.9). Catalysed by enoyl-[acyl-carrier protein] reductase I: JWV26_23295. Alternatively: Hexanoyl-[acp] + NADP+ <=> trans-Hex-2-enoyl-[acp] + NADPH + H+ (R04956, EC 1.3.1.10). Catalysed by enoyl-[acyl-carrier protein] reductase I: JWV26_23295.
9. Hexanoyl-[acp] + Malonyl-[acyl-carrier protein] => 3-Oxooctanoyl-[acp]. Hexanoyl-[acp] + Malonyl-[acyl-carrier protein] <=> 3-Oxooctanoyl-[acp] + CO2 + Acyl-carrier protein (R04957, EC 2.3.1.179, 2.3.1.41). Catalysed by 3-oxoacyl-[acyl-carrier-protein] synthase I: JWV26_13465, JWV26_13525, fabB; 3-oxoacyl-[acyl-carrier-protein] synthase II: JWV26_13510, fabF.
10. 3-Oxooctanoyl-[acp] <=> (3R)-3-Hydroxyoctanoyl-[acyl-carrier protein]. (3R)-3-Hydroxyoctanoyl-[acyl-carrier protein] + NADP+ <=> 3-Oxooctanoyl-[acp] + NADPH + H+ (R04536, EC 1.1.1.100). Catalysed by 3-oxoacyl-[acyl-carrier protein] reductase: JWV26_05450, JWV26_10045, fabG, JWV26_14630, JWV26_17905, JWV26_23815, JWV26_23840.
11. (3R)-3-Hydroxyoctanoyl-[acyl-carrier protein] <=> trans-Oct-2-enoyl-[acp]. (3R)-3-Hydroxyoctanoyl-[acyl-carrier protein] <=> trans-Oct-2-enoyl-[acp] + H2O (R04537, EC 4.2.1.59). Catalysed by 3-hydroxyacyl-[acyl-carrier protein] dehydratase / trans-2-decenoyl-[acyl-carrier protein] isomerase: fabA; 3-hydroxyacyl-[acyl-carrier-protein] dehydratase: fabZ.
12. trans-Oct-2-enoyl-[acp] <=> Octanoyl-[acp]. Octanoyl-[acp] + NAD+ <=> trans-Oct-2-enoyl-[acp] + NADH + H+ (R04958, EC 1.3.1.9). Catalysed by enoyl-[acyl-carrier protein] reductase I: JWV26_23295. Alternatively: Octanoyl-[acp] + NADP+ <=> trans-Oct-2-enoyl-[acp] + NADPH + H+ (R04959, EC 1.3.1.10). Catalysed by enoyl-[acyl-carrier protein] reductase I: JWV26_23295.
13. Octanoyl-[acp] + Malonyl-[acyl-carrier protein] => 3-Oxodecanoyl-[acp]. Octanoyl-[acp] + Malonyl-[acyl-carrier protein] <=> 3-Oxodecanoyl-[acp] + CO2 + Acyl-carrier protein (R04960, EC 2.3.1.179, 2.3.1.41). Catalysed by 3-oxoacyl-[acyl-carrier-protein] synthase I: JWV26_13465, JWV26_13525, fabB; 3-oxoacyl-[acyl-carrier-protein] synthase II: JWV26_13510, fabF.
14. 3-Oxodecanoyl-[acp] <=> (3R)-3-Hydroxydecanoyl-[acyl-carrier protein]. (3R)-3-Hydroxydecanoyl-[acyl-carrier protein] + NADP+ <=> 3-Oxodecanoyl-[acp] + NADPH (R04534, EC 1.1.1.100). Catalysed by 3-oxoacyl-[acyl-carrier protein] reductase: JWV26_05450, JWV26_10045, fabG, JWV26_14630, JWV26_17905, JWV26_23815, JWV26_23840.
15. (3R)-3-Hydroxydecanoyl-[acyl-carrier protein] <=> trans-Dec-2-enoyl-[acp]. (3R)-3-Hydroxydecanoyl-[acyl-carrier protein] <=> trans-Dec-2-enoyl-[acp] + H2O (R04535, EC 4.2.1.59). Catalysed by 3-hydroxyacyl-[acyl-carrier protein] dehydratase / trans-2-decenoyl-[acyl-carrier protein] isomerase: fabA; 3-hydroxyacyl-[acyl-carrier-protein] dehydratase: fabZ.
16. trans-Dec-2-enoyl-[acp] <=> Decanoyl-[acp]. Decanoyl-[acp] + NAD+ <=> trans-Dec-2-enoyl-[acp] + NADH + H+ (R04961, EC 1.3.1.9). Catalysed by enoyl-[acyl-carrier protein] reductase I: JWV26_23295. Alternatively: Decanoyl-[acp] + NADP+ <=> trans-Dec-2-enoyl-[acp] + NADPH + H+ (R04962, EC 1.3.1.10). Catalysed by enoyl-[acyl-carrier protein] reductase I: JWV26_23295.
17. Decanoyl-[acp] + Malonyl-[acyl-carrier protein] => 3-Oxododecanoyl-[acp]. Decanoyl-[acp] + Malonyl-[acyl-carrier protein] <=> 3-Oxododecanoyl-[acp] + CO2 + Acyl-carrier protein (R04963, EC 2.3.1.179, 2.3.1.41). Catalysed by 3-oxoacyl-[acyl-carrier-protein] synthase I: JWV26_13465, JWV26_13525, fabB; 3-oxoacyl-[acyl-carrier-protein] synthase II: JWV26_13510, fabF.
18. 3-Oxododecanoyl-[acp] <=> (3R)-3-Hydroxydodecanoyl-[acyl-carrier protein]. (3R)-3-Hydroxydodecanoyl-[acyl-carrier protein] + NADP+ <=> 3-Oxododecanoyl-[acp] + NADPH + H+ (R04964, EC 1.1.1.100). Catalysed by 3-oxoacyl-[acyl-carrier protein] reductase: JWV26_05450, JWV26_10045, fabG, JWV26_14630, JWV26_17905, JWV26_23815, JWV26_23840.
19. (3R)-3-Hydroxydodecanoyl-[acyl-carrier protein] <=> trans-Dodec-2-enoyl-[acp]. (3R)-3-Hydroxydodecanoyl-[acyl-carrier protein] <=> trans-Dodec-2-enoyl-[acp] + H2O (R04965, EC 4.2.1.59). Catalysed by 3-hydroxyacyl-[acyl-carrier protein] dehydratase / trans-2-decenoyl-[acyl-carrier protein] isomerase: fabA; 3-hydroxyacyl-[acyl-carrier-protein] dehydratase: fabZ.
20. trans-Dodec-2-enoyl-[acp] <=> Dodecanoyl-[acyl-carrier protein]. Dodecanoyl-[acyl-carrier protein] + NAD+ <=> trans-Dodec-2-enoyl-[acp] + NADH + H+ (R04724, EC 1.3.1.9). Catalysed by enoyl-[acyl-carrier protein] reductase I: JWV26_23295. Alternatively: Dodecanoyl-[acyl-carrier protein] + NADP+ <=> trans-Dodec-2-enoyl-[acp] + NADPH + H+ (R04725, EC 1.3.1.10). Catalysed by enoyl-[acyl-carrier protein] reductase I: JWV26_23295.
21. Dodecanoyl-[acyl-carrier protein] + Malonyl-[acyl-carrier protein] => 3-Oxotetradecanoyl-[acp]. Dodecanoyl-[acyl-carrier protein] + Malonyl-[acyl-carrier protein] <=> 3-Oxotetradecanoyl-[acp] + CO2 + Acyl-carrier protein (R04726, EC 2.3.1.179, 2.3.1.41). Catalysed by 3-oxoacyl-[acyl-carrier-protein] synthase I: JWV26_13465, JWV26_13525, fabB; 3-oxoacyl-[acyl-carrier-protein] synthase II: JWV26_13510, fabF.
22. 3-Oxotetradecanoyl-[acp] <=> (3R)-3-Hydroxytetradecanoyl-[acyl-carrier protein]. (3R)-3-Hydroxytetradecanoyl-[acyl-carrier protein] + NADP+ <=> 3-Oxotetradecanoyl-[acp] + NADPH + H+ (R04566, EC 1.1.1.100). Catalysed by 3-oxoacyl-[acyl-carrier protein] reductase: JWV26_05450, JWV26_10045, fabG, JWV26_14630, JWV26_17905, JWV26_23815, JWV26_23840.
23. (3R)-3-Hydroxytetradecanoyl-[acyl-carrier protein] <=> trans-Tetradec-2-enoyl-[acp]. (3R)-3-Hydroxytetradecanoyl-[acyl-carrier protein] <=> trans-Tetradec-2-enoyl-[acp] + H2O (R04568, EC 4.2.1.59). Catalysed by 3-hydroxyacyl-[acyl-carrier protein] dehydratase / trans-2-decenoyl-[acyl-carrier protein] isomerase: fabA; 3-hydroxyacyl-[acyl-carrier-protein] dehydratase: fabZ.
24. trans-Tetradec-2-enoyl-[acp] <=> Tetradecanoyl-[acp]. Tetradecanoyl-[acp] + NAD+ <=> trans-Tetradec-2-enoyl-[acp] + NADH + H+ (R04966, EC 1.3.1.9). Catalysed by enoyl-[acyl-carrier protein] reductase I: JWV26_23295. Alternatively: Tetradecanoyl-[acp] + NADP+ <=> trans-Tetradec-2-enoyl-[acp] + NADPH + H+ (R04967, EC 1.3.1.10). Catalysed by enoyl-[acyl-carrier protein] reductase I: JWV26_23295.
25. Tetradecanoyl-[acp] + Malonyl-[acyl-carrier protein] => 3-Oxohexadecanoyl-[acp]. Tetradecanoyl-[acp] + Malonyl-[acyl-carrier protein] <=> 3-Oxohexadecanoyl-[acp] + CO2 + Acyl-carrier protein (R04968, EC 2.3.1.179, 2.3.1.41). Catalysed by 3-oxoacyl-[acyl-carrier-protein] synthase I: JWV26_13465, JWV26_13525, fabB; 3-oxoacyl-[acyl-carrier-protein] synthase II: JWV26_13510, fabF.
26. 3-Oxohexadecanoyl-[acp] <=> (3R)-3-Hydroxypalmitoyl-[acyl-carrier protein]. (3R)-3-Hydroxypalmitoyl-[acyl-carrier protein] + NADP+ <=> 3-Oxohexadecanoyl-[acp] + NADPH + H+ (R04543, EC 1.1.1.100). Catalysed by 3-oxoacyl-[acyl-carrier protein] reductase: JWV26_05450, JWV26_10045, fabG, JWV26_14630, JWV26_17905, JWV26_23815, JWV26_23840.
27. (3R)-3-Hydroxypalmitoyl-[acyl-carrier protein] <=> trans-Hexadec-2-enoyl-[acp]. (3R)-3-Hydroxypalmitoyl-[acyl-carrier protein] <=> trans-Hexadec-2-enoyl-[acp] + H2O (R04544, EC 4.2.1.59). Catalysed by 3-hydroxyacyl-[acyl-carrier protein] dehydratase / trans-2-decenoyl-[acyl-carrier protein] isomerase: fabA; 3-hydroxyacyl-[acyl-carrier-protein] dehydratase: fabZ.
28. trans-Hexadec-2-enoyl-[acp] <=> Hexadecanoyl-[acp]. Hexadecanoyl-[acp] + NAD+ <=> trans-Hexadec-2-enoyl-[acp] + NADH + H+ (R04969, EC 1.3.1.9). Catalysed by enoyl-[acyl-carrier protein] reductase I: JWV26_23295. Alternatively: Hexadecanoyl-[acp] + NADP+ <=> trans-Hexadec-2-enoyl-[acp] + NADPH + H+ (R04970, EC 1.3.1.10). Catalysed by enoyl-[acyl-carrier protein] reductase I: JWV26_23295.

[Reaction sequence 2 (genes listed for only part of it)]
1. Acetyl-CoA <=> Malonyl-CoA. ATP + Acetyl-CoA + HCO3- <=> ADP + Orthophosphate + Malonyl-CoA (R00742, EC 6.4.1.2). Catalysed by acetyl-CoA carboxylase, biotin carboxylase subunit: accC (JWV26_14470); acetyl-CoA carboxylase carboxyl transferase subunit alpha: JWV26_02130; acetyl-CoA carboxylase carboxyl transferase subunit beta: JWV26_20425; acetyl-CoA carboxylase biotin carboxyl carrier protein: JWV26_14475.
2. Malonyl-CoA => Malonyl-[acyl-carrier protein]. Malonyl-CoA + Acyl-carrier protein <=> CoA + Malonyl-[acyl-carrier protein] (R01626, EC 2.3.1.39). Catalysed by [acyl-carrier-protein] S-malonyltransferase: fabD (JWV26_18795).
3. From the substrate of step 1: Acetyl-CoA => Acetyl-[acyl-carrier protein]. Reaction R01624. No gene is listed for this step.
4. Acetyl-[acyl-carrier protein] + Malonyl-[acyl-carrier protein] => Acetoacetyl-[acp]. Reaction R04355 (JWV26_13465, JWV26_13525, fabB, JWV26_13510, fabF), as in step 1 of reaction sequence 1.
- Alternative to steps 3-4: Acetyl-CoA + Malonyl-[acyl-carrier protein] => Acetoacetyl-[acp]. Acetyl-CoA + Malonyl-[acyl-carrier protein] <=> Acetoacetyl-[acp] + CoA + CO2 (R10707, EC 2.3.1.180). Catalysed by 3-oxoacyl-[acyl-carrier-protein] synthase III: JWV26_13445; acetoacetyl-[acyl-carrier protein] synthase: JWV26_12705.

[Further reactions]
- Hexadecanoic acid => Palmitoyl-CoA. ATP + Hexadecanoic acid + CoA <=> AMP + Palmitoyl-CoA + Diphosphate (R01280, EC 6.2.1.3). Catalysed by long-chain-fatty-acid---CoA ligase: JWV26_01785, JWV26_18140, JWV26_18145, JWV26_21300.
- Acyl-[acyl-carrier protein] + Malonyl-[acyl-carrier protein] => 3-Oxoacyl-[acyl-carrier protein]. Acyl-[acyl-carrier protein] + Malonyl-[acyl-carrier protein] <=> 3-Oxoacyl-[acyl-carrier protein] + CO2 + Acyl-carrier protein (R02768, EC 2.3.1.179, 2.3.1.41). Catalysed by 3-oxoacyl-[acyl-carrier-protein] synthase I: JWV26_13465, JWV26_13525, fabB; 3-oxoacyl-[acyl-carrier-protein] synthase II: JWV26_13510, fabF.
- 3-Oxoacyl-[acyl-carrier protein] <=> (3R)-3-Hydroxyacyl-[acyl-carrier protein]. (3R)-3-Hydroxyacyl-[acyl-carrier protein] + NADP+ <=> 3-Oxoacyl-[acyl-carrier protein] + NADPH + H+ (R02767, EC 1.1.1.100). Catalysed by 3-oxoacyl-[acyl-carrier protein] reductase: JWV26_05450, JWV26_10045, fabG, JWV26_14630, JWV26_17905, JWV26_23815, JWV26_23840.
- (3R)-3-Hydroxyacyl-[acyl-carrier protein] <=> trans-2,3-Dehydroacyl-[acyl-carrier protein]. (3R)-3-Hydroxyacyl-[acyl-carrier protein] <=> trans-2,3-Dehydroacyl-[acyl-carrier protein] + H2O (R10208, EC 4.2.1.59). Catalysed by 3-hydroxyacyl-[acyl-carrier protein] dehydratase / trans-2-decenoyl-[acyl-carrier protein] isomerase: fabA; 3-hydroxyacyl-[acyl-carrier-protein] dehydratase: fabZ.
- trans-2,3-Dehydroacyl-[acyl-carrier protein] <=> Acyl-[acyl-carrier protein]. Acyl-[acyl-carrier protein] + NAD+ <=> trans-2,3-Dehydroacyl-[acyl-carrier protein] + NADH + H+ (R01403, EC 1.3.1.9). Catalysed by enoyl-[acyl-carrier protein] reductase I: JWV26_23295.
- trans-2,3-Dehydroacyl-[acyl-carrier protein] <=> Acyl-[acyl-carrier protein]. Acyl-[acyl-carrier protein] + NADP+ <=> trans-2,3-Dehydroacyl-[acyl-carrier protein] + NADPH + H+ (R01404, EC 1.3.1.10). Catalysed by enoyl-[acyl-carrier protein] reductase I: JWV26_23295.
- Hexadecanoyl-[acp] + Malonyl-[acyl-carrier protein] => 3-Oxostearoyl-[acp]. Hexadecanoyl-[acp] + Malonyl-[acyl-carrier protein] <=> 3-Oxostearoyl-[acp] + Acyl-carrier protein + CO2 (R07762, EC 2.3.1.179, 2.3.1.41). Catalysed by 3-oxoacyl-[acyl-carrier-protein] synthase I: JWV26_13465, JWV26_13525, fabB; 3-oxoacyl-[acyl-carrier-protein] synthase II: JWV26_13510, fabF.
- 3-Oxostearoyl-[acp] <=> (3R)-3-Hydroxyoctadecanoyl-[acyl-carrier protein]. 3-Oxostearoyl-[acp] + NADPH + H+ <=> (3R)-3-Hydroxyoctadecanoyl-[acyl-carrier protein] + NADP+ (R07763, EC 1.1.1.100). Catalysed by 3-oxoacyl-[acyl-carrier protein] reductase: JWV26_05450, JWV26_10045, fabG, JWV26_14630, JWV26_17905, JWV26_23815, JWV26_23840.
- (3R)-3-Hydroxyoctadecanoyl-[acyl-carrier protein] <=> (2E)-Octadecenoyl-[acp]. (3R)-3-Hydroxyoctadecanoyl-[acyl-carrier protein] <=> (2E)-Octadecenoyl-[acp] + H2O (R07764, EC 2.3.1.-, 4.2.1.-). Catalysed by 3-hydroxyacyl-[acyl-carrier-protein] dehydratase: fabZ.
- (2E)-Octadecenoyl-[acp] <=> Octadecanoyl-[acyl-carrier protein]. (2E)-Octadecenoyl-[acp] + NADH + H+ <=> Octadecanoyl-[acyl-carrier protein] + NAD+ (R07765, EC 1.3.1.9). Catalysed by enoyl-[acyl-carrier protein] reductase I: JWV26_23295.
- trans-Dec-2-enoyl-[acp] <=> cis-Dec-3-enoyl-[acp] (R07639, EC 5.3.3.14). Catalysed by 3-hydroxyacyl-[acyl-carrier protein] dehydratase / trans-2-decenoyl-[acyl-carrier protein] isomerase: fabA.
- Long-chain fatty acid => Long-chain acyl-CoA. ATP + Long-chain fatty acid + CoA <=> AMP + Diphosphate + Long-chain acyl-CoA (R00390, EC 6.2.1.3). Catalysed by long-chain-fatty-acid---CoA ligase: JWV26_01785, JWV26_18140, JWV26_18145, JWV26_21300.

[Other genes on the map]
- JWV26_13470: acyl carrier protein [K02078]
- JWV26_13590: acyl carrier protein [K02078]
- JWV26_13595: acyl carrier protein [K02078]
- acpP (JWV26_18805): acyl carrier protein [K02078]

Name of this pathway: Fatty acid biosynthesis - Ectopseudomonas toyotomiensis
KEGG pathway pty00061
Class: Metabolism > Lipid metabolism

[Modules complete in this genome]
- beta-Oxidation, acyl-CoA synthesis (M00086)
- Fatty acid biosynthesis, initiation (M00082)
- Fatty acid biosynthesis, elongation (M00083)
